Organism: Dyadobacter fermentans DSM 18053. Proteins placed by automatic annotation (unreviewed entries).

Sub-pathway: D-alanine from L-alanine
Step 1 of 1: alanine racemase (EC 5.1.1.1). Genes: Dfer_4988 (C6W7J4)
  L-alanine = D-alanine [RHEA:20249]

Pathway: D-alanine biosynthesis (amino-acid biosynthesis) in Dyadobacter fermentans DSM 18053.
